EMBL GEMs Helicobacter suis HS1: Glycolysis / Gluconeogenesis
Organism: Helicobacter suis HS1
11 reactions and 12 genes.
The model file names no subsystems; reactions are grouped by the subsystem or pathway that their identifiers have in BiGG, VMH, KEGG or MetaCyc, so a group may be only a fragment of its pathway.

- Ethanol + NADP+ ⇌ Acetaldehyde + H+ + NADPH in the cytosol. Alcohol dehydrogenase (ethanol, NADP) (EC 1.1.1.1, 1.1.1.184, 1.1.1.2), encoded by WP_006563971.1 or WP_006564436.1.
- D-Glycerate 2-phosphate ⇌ H2O + Phosphoenolpyruvate in the cytosol. Enolase (EC 4.2.1.11), encoded by WP_006564163.1.
- D-Fructose 1,6-bisphosphate ⇌ Dihydroxyacetone phosphate + Glyceraldehyde 3-phosphate in the cytosol. Fructose-bisphosphate aldolase (EC 4.1.2.13), encoded by WP_006564476.1.
- Dihydroxyacetone phosphate ⇌ Glyceraldehyde 3-phosphate in the cytosol. Triose-phosphate isomerase (EC 5.3.1.1), encoded by WP_006564836.1.
- Glyceraldehyde 3-phosphate + NAD+ + Phosphate ⇌ 3-Phospho-D-glyceroyl phosphate + H+ + NADH in the cytosol. Glyceraldehyde-3-phosphate dehydrogenase (EC 1.2.1.59), encoded by WP_006564421.1 or HXS61_RS06245 [WP_006564433_1].
- 3-Phospho-D-glycerate + ATP ⇌ 3-Phospho-D-glyceroyl phosphate + ADP in the cytosol. Phosphoglycerate kinase (EC 2.7.2.3), encoded by HXS61_RS06320 [WP_006564420_1].
- D-Fructose 1,6-bisphosphate + H2O → D-Fructose 6-phosphate + Phosphate in the cytosol. Fructose-bisphosphatase (EC 3.1.3.11), encoded by WP_006563937.1.
- D-Glucose 6-phosphate ⇌ D-Fructose 6-phosphate in the cytosol. Glucose-6-phosphate isomerase (EC 5.3.1.9), encoded by WP_006564396.1.
- L-Lactate + NAD+ ⇌ H+ + NADH + Pyruvate in the cytosol. L-lactate dehydrogenase (EC 1.1.1.27), no gene assigned.
- ATP + H2O + Pyruvate → AMP + 2 H+ + Phosphoenolpyruvate + Phosphate in the cytosol. Phosphoenolpyruvate synthase (EC 2.7.9.2), encoded by ppsA [WP_006564851_1].
- D-Glycerate 2-phosphate ⇌ 3-Phospho-D-glycerate in the cytosol. Phosphoglycerate mutase (EC 5.4.2.12), encoded by WP_006563938.1.

Genes: WP_006563971.1, WP_006564436.1, WP_006564163.1, WP_006564476.1, WP_006563937.1, WP_006564421.1, HXS61_RS06245, WP_006564396.1, HXS61_RS06320, WP_006563938.1, ppsA, WP_006564836.1